Apoptosis

Organism: Gallus gallus
Source: Reactome R-GGA-109581; GO: apoptotic process (GO:0006915)

Inferred computationally, by protein orthology, from the curated human pathway; names of forms and residue numbers follow that pathway's proteins.

PMID: 12209154, 15218528, 14561771, 14634621, 12505355, 4561027, 12189384

Parent pathway: Programmed Cell Death
Child pathways:
- Intrinsic Pathway for Apoptosis
- Apoptotic execution phase
- Caspase activation via extrinsic apoptotic signalling pathway
- Regulation of Apoptosis

Members (sub-pathways included) (82): A0A8V0YP06, A0A8V0ZUL9, ACIN1, ADD1, APAF1, APC, APIP, AVEN, BAK1, BCL2, BCL2L1, BID, BIRC2, BIRC8, BMF, BMX, CARD8, CASP18, CASP3, CASP6, CASP7, CASP8, CASP9, CD14, CDH1, CLSPN, CTNNB1, CYC, DFFA, DFFB, DFNA5, DIABLO, DNM1L, DSG2, DSG4, DSP, DYL2, DYNLL2, FADD, FAS, FASLG, FNTA, GSDMA, GSN, H1-0, H1-01, H1-010, HMGB1, HMGB2, KPNA1, KPNB1, LMNB1, LOC107050955, LOC378902, LY96, MAPK3, MAPK8, MAPT, MEI1, NMT1, OMA1, OPA1, PKP1, PMAIP1, PRKCD, PRKCQ, RCJMB04_7c2, ROCK1, SATB1, SEPTIN4, SH3GLB2, SPTAN1, STK24, STK26, TICAM1, TJP1, TJP2, TLR4, TNFSF10, TRADD, TRAF2, VIM